# Sulfur metabolism - Brenneria izadpanahii
KEGG pathway biz00920
Organism: Brenneria izadpanahii (Prokaryotes > Bacteria > Enterobacteria > Brenneria)
Projected from a reference pathway through KEGG orthologs, so not all of it need apply to this organism.
Class: Metabolism > Energy metabolism

Sulfur is an essential element for life and the metabolism of organic sulfur compounds plays an important role in the global sulfur cycle. Sulfur occurs in various oxidation states ranging from +6 in sulfate to -2 in sulfide (H2S). Sulfate reduction can occur in both an energy consuming assimilatory pathway and an energy producing dissimilatory pathway. The assimilatory pathway, which is found in a wide range of organisms, produces reduced sulfur compounds for the biosynthesis of S-containing amino acids and does not lead to direct excretion of sulfide. In the dissimilatory pathway, which is restricted to obligatory anaerobic bacterial and archaeal lineages, sulfate (or sulfur) is the terminal electron acceptor of the respiratory chain producing large quantities of inorganic sulfide. Both pathways start from the activation of sulfate by reaction with ATP to form adenylyl sulfate (APS). In the assimilatory pathway APS is converted to 3'-phosphoadenylyl sulfate (PAPS) and then reduced to sulfite, and sulfite is further reduced to sulfide by the assimilatory sulfite reductase. In the dissimilatory pathway APS is directly reduced to sulfite, and sulfite is further reduced to sulfide by the dissimilatory sulfite reductase. The capacity for oxidation of sulfur is quite widespread among bacteria and archaea, comprising phototrophs and chemolithoautotrophs. The SOX (sulfur-oxidation) system is a well-known sulfur oxidation pathway and is found in both photosynthetic and non-photosynthetic sulfur-oxidizing bacteria. Green sulfur bacteria and purple sulfur bacteria carry out anoxygenic photosynthesis with reduced sulfur compounds such as sulfide and elemental sulfur, as well as thiosulfate (in some species with the SOX system), as the electron donor for photoautotrophic growth. In some chemolithoautotrophic sulfur oxidizers (such as Thiobacillus denitrificans), it has been suggested that dissimilatory sulfur reduction enzymes operate in the reverse direction, forming a sulfur oxidation pathway from sulfite to APS and then to sulfate.

Assimilatory sulfate reduction, sulfate => H2S (module M00176, complete in this genome):
1. Sulfate <=> Adenylyl sulfate. ATP + Sulfate <=> Diphosphate + Adenylyl sulfate (R00529, EC 2.7.7.4). Catalysed by sulfate adenylyltransferase subunit 1: cysN (HC231_04600); sulfate adenylyltransferase subunit 2: cysD (HC231_04595).
2. Adenylyl sulfate => 3'-Phosphoadenylyl sulfate. ATP + Adenylyl sulfate <=> ADP + 3'-Phosphoadenylyl sulfate (R00509, EC 2.7.1.25). Catalysed by adenylylsulfate kinase: cysC (HC231_04605).
3. 3'-Phosphoadenylyl sulfate => Sulfite. Thioredoxin + 3'-Phosphoadenylyl sulfate <=> Thioredoxin disulfide + Sulfite + Adenosine 3',5'-bisphosphate (R02021, EC 1.8.4.8). Catalysed by phosphoadenosine phosphosulfate reductase: HC231_04585.
4. Sulfite <=> Hydrogen sulfide. Hydrogen sulfide + 3 NADP+ + 3 H2O <=> Sulfite + 3 NADPH + 3 H+ (R00858, EC 1.8.1.2). Catalysed by sulfite reductase (NADPH) flavoprotein alpha-component: cysJ (HC231_04575); sulfite reductase (NADPH) hemoprotein beta-component: cysI (HC231_04580).

Cysteine biosynthesis, serine => cysteine (module M00021, complete in this genome):
1. L-Serine => O-Acetyl-L-serine. L-Serine + Acetyl-CoA <=> O-Acetyl-L-serine + CoA (R00586, EC 2.3.1.30). Catalysed by serine O-acetyltransferase: cysE (HC231_00980).
2. O-Acetyl-L-serine + Hydrogen sulfide => L-Cysteine. O-Acetyl-L-serine + Hydrogen sulfide <=> L-Cysteine + Acetate (R00897, EC 2.5.1.47). Catalysed by cysteine synthase: cysK (HC231_18995).

Further reactions:
3'-Phosphoadenylyl sulfate => Adenylyl sulfate. 3'-Phosphoadenylyl sulfate + H2O <=> Adenylyl sulfate + Orthophosphate (R00508, EC 3.1.3.7). Catalysed by 3'(2'), 5'-bisphosphate nucleotidase: cysQ (HC231_04350).
O-Succinyl-L-homoserine + Hydrogen sulfide => Succinate + L-Homocysteine. O-Succinyl-L-homoserine + Hydrogen sulfide <=> L-Homocysteine + Succinate (R01288, EC 2.5.1.48). Catalysed by cystathionine gamma-synthase: metB (HC231_22535).
Thiosulfate => Sulfite. Thiosulfate + Cyanide ion <=> Sulfite + Thiocyanate (R01931, EC 2.8.1.1). Catalysed by thiosulfate/3-mercaptopyruvate sulfurtransferase: sseA (HC231_06020), HC231_14740; thiosulfate sulfurtransferase: glpE (HC231_01765).
Acrylic acid <=> Propanoate (R13556, EC 1.3.-.-). Catalysed by acrylate reductase flavoprotein subunit: HC231_22845.
L-Homoserine => O-Succinyl-L-homoserine. Succinyl-CoA + L-Homoserine <=> CoA + O-Succinyl-L-homoserine (R01777, EC 2.3.1.46). Catalysed by homoserine O-acetyltransferase/O-succinyltransferase: metX (HC231_09785), HC231_21265; homoserine O-succinyltransferase/O-acetyltransferase: metA (HC231_02445).
Alkanesulfonate => Sulfite. Alkanesulfonate + Reduced FMN + Oxygen <=> Aldehyde + FMN + Sulfite + H2O (R07210, EC 1.14.14.5). Catalysed by FMN reductase: ssuE (HC231_12815); alkanesulfonate monooxygenase: ssuD (HC231_00110).
Methanesulfonic acid => Sulfite. Methanesulfonic acid + Reduced FMN + Oxygen <=> FMN + Sulfite + H2O + Formaldehyde (R10206, EC 1.14.14.34, 1.14.14.5). Catalysed by FMN reductase: ssuE; alkanesulfonate monooxygenase: ssuD.

Other genes on the map:
HC231_00115: sulfonate ABC transporter substrate-binding protein [K15553]
HC231_05585: sulfate ABC transporter substrate-binding protein [K23163]
cysT (HC231_05590): sulfate ABC transporter permease subunit CysT [K02046]
cysW (HC231_05595): sulfate ABC transporter permease subunit CysW [K02047]
HC231_05600: sulfate ABC transporter ATP-binding protein [K02045; EC 7.3.2.3]
HC231_12040: ABC transporter ATP-binding protein [K15555; EC 7.6.2.14]
HC231_12045: ABC transporter substrate-binding protein [K15553]
HC231_12050: ABC transporter permease subunit [K15554]
HC231_14340: ABC transporter ATP-binding protein [K15555; EC 7.6.2.14]
HC231_14345: ABC transporter permease [K15554]
HC231_14350: ABC transporter substrate-binding protein [K15553]
HC231_14960: ABC transporter permease [K15554]
HC231_14965: ABC transporter ATP-binding protein [K15555; EC 7.6.2.14]
HC231_15090: ABC transporter substrate-binding protein [K15553]
HC231_15095: ABC transporter ATP-binding protein [K15555; EC 7.6.2.14]
HC231_15100: ABC transporter permease subunit [K15554]
ssuB (HC231_15865): aliphatic sulfonates ABC transporter ATP-binding protein [K15555; EC 7.6.2.14]
ssuC (HC231_15870): aliphatic sulfonate ABC transporter permease SsuC [K15554]
HC231_15875: sulfonate ABC transporter substrate-binding protein [K15553]
HC231_15880: aliphatic sulfonate ABC transporter substrate-binding protein [K15553]
tauC (HC231_15895): taurine ABC transporter permease TauC [K15552]
tauB (HC231_15900): taurine ABC transporter ATP-binding subunit [K10831; EC 7.6.2.7]
tauA (HC231_15905): taurine ABC transporter substrate-binding protein [K15551]

Compounds on the reference map, across all species:
Acetate; Succinate; 3'-Phosphoadenylyl sulfate; Adenosine 3',5'-bisphosphate; Sulfate; L-Serine; L-Methionine; Acetaldehyde; Sulfur; Sulfite; L-Cysteine; L-Homocysteine; Propanoate; Adenylyl sulfate; Taurine; L-Homoserine; Hydrogen sulfide; Thiosulfate; Methanethiol; Acrylic acid; Dimethyl sulfide; Propenoyl-CoA; O-Acetyl-L-serine; 3-Hydroxypropanoate; O-Succinyl-L-homoserine; 4-Methylthio-2-oxobutanoic acid; Trithionate; Tetrathionate; S-Methyl-L-methionine; 2-(Methylthio)ethanesulfonate; S,S-Dimethyl-beta-propiothetin; 3-(Methylthio)propanoate; Dimethyl sulfone; Dimethyl sulfoxide; Methanesulfonic acid; Alkanesulfonate; S-Sulfanylglutathione; Polysulfide; 3-(Methylthio)propanoyl-CoA; 3-(Methylthio)acryloyl-CoA; (2R)-2-Hydroxy-4-(methylsulfanyl)butanoate; (2R)-4-(Dimethylsulfaniumyl)-2-hydroxybutanoate; Protein-trisulfide; 3-Aminopropyl(dimethyl)sulfanium; 3-Dimethylsulfoniopropionaldehyde

Modules complete in this genome:
Cysteine biosynthesis, serine => cysteine (M00021)
Assimilatory sulfate reduction, sulfate => H2S (M00176)

Related pathways:
Glycine, serine and threonine metabolism; Cysteine and methionine metabolism; Propanoate metabolism; Methane metabolism; Other carbon fixation pathways
